Thiamine diphosphate biosynthesis in Corynebacterium oculi

Class: Cofactor biosynthesis. Proteins placed by automatic annotation (unreviewed entries).

Sub-pathway: thiamine phosphate from 4-amino-2-methyl-5-diphosphomethylpyrimidine and 4-methyl-5-(2-phosphoethyl)-thiazole
Step 1 of 1: thiamine phosphate synthase (EC 2.5.1.3); hydroxymethylpyrimidine kinase (EC 2.7.1.49); phosphooxymethylpyrimidine kinase (EC 2.7.4.7). Genes: thiD (Cocul_00779, A0A0Q0UCI7)
  2-[(2R,5Z)-2-carboxy-4-methylthiazol-5(2H)-ylidene]ethyl phosphate + 4-amino-2-methyl-5-(diphosphooxymethyl)pyrimidine + 2 H(+) = thiamine phosphate + CO2 + diphosphate [RHEA:47844]
  4-methyl-5-(2-phosphooxyethyl)-thiazole + 4-amino-2-methyl-5-(diphosphooxymethyl)pyrimidine + H(+) = thiamine phosphate + diphosphate [RHEA:22328]
  2-(2-carboxy-4-methylthiazol-5-yl)ethyl phosphate + 4-amino-2-methyl-5-(diphosphooxymethyl)pyrimidine + 2 H(+) = thiamine phosphate + CO2 + diphosphate [RHEA:47848]
  4-amino-5-hydroxymethyl-2-methylpyrimidine + ATP = 4-amino-2-methyl-5-(phosphooxymethyl)pyrimidine + ADP + H(+) [RHEA:23096]
  4-amino-2-methyl-5-(phosphooxymethyl)pyrimidine + ATP = 4-amino-2-methyl-5-(diphosphooxymethyl)pyrimidine + ADP [RHEA:19893]
Step 1 of 1: thiamine phosphate synthase (EC 2.5.1.3). Genes: thiE (Cocul_00459, A0A0Q0YSF9)
  2-(2-carboxy-4-methylthiazol-5-yl)ethyl phosphate + 4-amino-2-methyl-5-(diphosphooxymethyl)pyrimidine + 2 H(+) = thiamine phosphate + CO2 + diphosphate [RHEA:47848]
  4-methyl-5-(2-phosphooxyethyl)-thiazole + 4-amino-2-methyl-5-(diphosphooxymethyl)pyrimidine + H(+) = thiamine phosphate + diphosphate [RHEA:22328]
  2-[(2R,5Z)-2-carboxy-4-methylthiazol-5(2H)-ylidene]ethyl phosphate + 4-amino-2-methyl-5-(diphosphooxymethyl)pyrimidine + 2 H(+) = thiamine phosphate + CO2 + diphosphate [RHEA:47844]

Sub-pathway: thiamine diphosphate from thiamine phosphate
Step 1 of 1: thiamine-phosphate kinase (EC 2.7.4.16). Genes: thiL (Cocul_01939, A0A0Q0Z3H1)
  thiamine phosphate + ATP = thiamine diphosphate + ADP [RHEA:15913]

Not placed at a step:
Member: glycine oxidase (EC 1.4.3.19). Genes: hcnC (Cocul_00458, A0A0Q0YFP0)
  glycine + O2 + H2O = glyoxylate + H2O2 + NH4(+) [RHEA:11532]
Member: phosphomethylpyrimidine synthase (EC 4.1.99.17). Genes: thiC (Cocul_02112, A0A0Q0UAH6)
  5-amino-1-(5-phospho-beta-D-ribosyl)imidazole + S-adenosyl-L-methionine = 4-amino-2-methyl-5-(phosphooxymethyl)pyrimidine + CO + 5'-deoxyadenosine + formate + L-methionine + 3 H(+) [RHEA:24840]
Member: thiazole synthase (EC 2.8.1.10). Genes: thiG (Cocul_00456, A0A0Q0Z6W9)
  [ThiS sulfur-carrier protein]-C-terminal-Gly-aminoethanethioate + 2-iminoacetate + 1-deoxy-D-xylulose 5-phosphate = [ThiS sulfur-carrier protein]-C-terminal Gly-Gly + 2-[(2R,5Z)-2-carboxy-4-methylthiazol-5(2H)-ylidene]ethyl phosphate + 2 H2O + H(+) [RHEA:26297]
